Pathway: Pentose and glucuronate interconversions - Brucella ceti TE28753-12
KEGG pathway bcee00040
Organism: Brucella ceti TE28753-12 (Prokaryotes > Bacteria > Alphaproteobacteria > Brucella)
The steps and any description are KEGG's general ones. This genome's genes are matched to them by orthology.
Class: Metabolism > Carbohydrate metabolism

Reactions:
* UDP-glucose <=> UDP-glucuronate. UDP-glucose + H2O + 2 NAD+ <=> UDP-glucuronate + 2 NADH + 2 H+ (R00286, EC 1.1.1.22). Catalysed by UDPglucose 6-dehydrogenase: V568_200810.
* D-Glucose 1-phosphate => UDP-glucose. UTP + D-Glucose 1-phosphate <=> Diphosphate + UDP-glucose (R00289, EC 2.7.7.9). Catalysed by UTP--glucose-1-phosphate uridylyltransferase: V568_200025.
* D-Fructuronate <=> D-Mannonate. D-Mannonate + NAD+ <=> D-Fructuronate + NADH + H+ (R02454, EC 1.1.1.57). Catalysed by fructuronate reductase: V568_200540.
* D-Mannonate <=> 2-Dehydro-3-deoxy-D-gluconate. D-Mannonate <=> 2-Dehydro-3-deoxy-D-gluconate + H2O (R05606, EC 4.2.1.8). Catalysed by mannonate dehydratase: V568_200536.
* D-Xylonate <=> 2-Dehydro-3-deoxy-D-xylonate. D-Xylonate <=> 2-Dehydro-3-deoxy-D-xylonate + H2O (R02429, EC 4.2.1.82). Catalysed by xylonate dehydratase: V568_200395.
* 2,5-Dioxopentanoate => 2-Oxoglutarate. 2,5-Dioxopentanoate + NAD+ + H2O <=> 2-Oxoglutarate + NADH + H+ (R11768, EC 1.2.1.-). Catalysed by alpha-ketoglutaric semialdehyde dehydrogenase: V568_101983.
* D-Xylose <=> D-Xylulose (R01432, EC 5.3.1.5). Catalysed by xylose isomerase: V568_101588.
* D-Xylulose <=> D-Lyxose (R01898, EC 5.3.1.15). Catalysed by D-lyxose ketol-isomerase: V568_100605.
* 2-Dehydro-3-deoxy-D-gluconate <=> (4S)-4,6-Dihydroxy-2,5-dioxohexanoate. 2-Dehydro-3-deoxy-D-gluconate + NAD+ <=> (4S)-4,6-Dihydroxy-2,5-dioxohexanoate + NADH + H+ (R01542, EC 1.1.1.127). Catalysed by 2-dehydro-3-deoxy-D-gluconate 5-dehydrogenase: V568_200355.
* D-Ribulose 5-phosphate <=> D-Xylulose 5-phosphate (R01529, EC 5.1.3.1). Catalysed by ribulose-phosphate 3-epimerase: V568_101263.
* D-Ribulose 1-phosphate <=> Glycerone phosphate + Glycolaldehyde (R12696, EC 4.1.2.17). Catalysed by L-fuculose-phosphate aldolase: V568_200206.
* Ribitol <=> D-Ribulose. Ribitol + NAD+ <=> D-Ribulose + NADH + H+ (R01895, EC 1.1.1.56). Catalysed by ribitol 2-dehydrogenase: V568_201101.

Compounds on the reference map, across all species:
Pyruvate; 2-Oxoglutarate; UDP-glucose; D-Glucose 1-phosphate; Glycerone phosphate; Glycerol; UDP-glucuronate; D-Xylose; D-Glucuronate; D-Ribulose 5-phosphate; 2-Dehydro-3-deoxy-D-gluconate; D-Arabinose; D-Xylulose 5-phosphate; L-Arabinose; Glycolaldehyde; D-Ribulose; D-Xylulose; L-Xylulose; D-Galacturonate; Xylitol; 2,5-Dioxopentanoate; Pectate; Ribitol; D-Lyxose; D-Xylonate; L-Ribulose; D-Mannonate; L-Arabitol; D-Tagaturonate; 3-Dehydro-L-gulonate; Pectin; CDP-ribitol; L-Gulonate; D-Altronate; D-Fructuronate; D-Ribitol 5-phosphate; L-Ribulose 5-phosphate; L-Lyxose; D-Arabitol; D-Xylonolactone; Digalacturonate; L-Glyceraldehyde; D-Xylono-1,4-lactone; beta-D-Glucuronoside; L-Xylulose 5-phosphate; 2-Dehydro-3-deoxy-D-xylonate; 5-Dehydro-4-deoxy-D-glucuronate; (4S)-4,6-Dihydroxy-2,5-dioxohexanoate; (4R,5S)-4,5,6-Trihydroxy-2,3-dioxohexanoate; D-Glucuronate 1-phosphate; L-Xylonate; L-Lyxonate; 4-(4-Deoxy-alpha-D-gluc-4-enuronosyl)-D-galacturonate; L-Xylulose 1-phosphate; 3-Dehydro-L-gulonate 6-phosphate; L-Galactonate; 2-Dehydro-3-deoxy-L-galactonate; D-Ribulose 1-phosphate; 4-Deoxy-L-threo-hex-4-enopyranuronate

Related pathways:
* Glycolysis / Gluconeogenesis; Citrate cycle (TCA cycle); Pentose phosphate pathway; Galactose metabolism; Ascorbate and aldarate metabolism; Starch and sucrose metabolism; Amino sugar and nucleotide sugar metabolism; Glycerolipid metabolism; Inositol phosphate metabolism; Riboflavin metabolism
